Pathway: Phenylalanine metabolism - Microbacterium schleiferi
KEGG pathway msf00360
Organism: Microbacterium schleiferi (Prokaryotes > Bacteria > Actinomycetota > Microbacterium)
Derived from the reference map by orthology, which does not show that the pathway is active here.
Class: Metabolism > Amino acid metabolism

Reactions:
* trans-Cinnamate => cis-3-(3-Carboxyethenyl)-3,5-cyclohexadiene-1,2-diol. trans-Cinnamate + Oxygen + NADH + H+ <=> cis-3-(3-Carboxyethenyl)-3,5-cyclohexadiene-1,2-diol + NAD+ (R06783, EC 1.14.12.19). Catalysed by 3-phenylpropionate/trans-cinnamate dioxygenase ferredoxin reductase component: IT882_15580, IT882_15585; 3-phenylpropionate/trans-cinnamate dioxygenase ferredoxin component: IT882_07135.
* 2-(1,2-Epoxy-1,2-dihydrophenyl)acetyl-CoA <=> 2-Oxepin-2(3H)-ylideneacetyl-CoA (R09837, EC 5.3.3.18). Catalysed by 2-(1,2-epoxy-1,2-dihydrophenyl)acetyl-CoA isomerase: IT882_14500.
* 3-Oxo-5,6-dehydrosuberyl-CoA => 5-Carboxy-2-pentenoyl-CoA. 3-Oxo-5,6-dehydrosuberyl-CoA + CoA <=> 5-Carboxy-2-pentenoyl-CoA + Acetyl-CoA (R09839, EC 2.3.1.223). Catalysed by 2-(1,2-epoxy-1,2-dihydrophenyl)acetyl-CoA isomerase: IT882_14500.
* 5-Carboxy-2-pentenoyl-CoA => (3S)-3-Hydroxyadipyl-CoA. 5-Carboxy-2-pentenoyl-CoA + H2O <=> (3S)-3-Hydroxyadipyl-CoA (R06942, EC 4.2.1.17). Catalysed by enoyl-CoA hydratase: IT882_14415.
* (3S)-3-Hydroxyadipyl-CoA => 3-Oxoadipyl-CoA. (3S)-3-Hydroxyadipyl-CoA + NAD+ <=> 3-Oxoadipyl-CoA + NADH + H+ (R06941, EC 1.1.1.157). Catalysed by 3-hydroxybutyryl-CoA dehydrogenase: IT882_15855.
* Phenylpropanoate => cis-3-(Carboxy-ethyl)-3,5-cyclo-hexadiene-1,2-diol. Phenylpropanoate + Oxygen + NADH + H+ <=> cis-3-(Carboxy-ethyl)-3,5-cyclo-hexadiene-1,2-diol + NAD+ (R06782, EC 1.14.12.19). Catalysed by 3-phenylpropionate/trans-cinnamate dioxygenase ferredoxin reductase component: IT882_15580, IT882_15585; 3-phenylpropionate/trans-cinnamate dioxygenase ferredoxin component: IT882_07135.
* Phenylpyruvate <=> L-Phenylalanine. L-Phenylalanine + 2-Oxoglutarate <=> Phenylpyruvate + L-Glutamate (R00694, EC 2.6.1.1, 2.6.1.9). Catalysed by aspartate aminotransferase: IT882_12805; histidinol-phosphate aminotransferase: IT882_05070, IT882_15325.
* Phenylacetaldehyde <=> Phenylacetic acid. Phenylacetaldehyde + NAD+ + H2O <=> Phenylacetic acid + NADH + H+ (R02536, EC 1.2.1.39). Catalysed by phenylacetaldehyde dehydrogenase: IT882_00535.
* 2-Phenylacetamide => Phenylacetic acid. 2-Phenylacetamide + H2O <=> Phenylacetic acid + Ammonia (R02540, EC 3.5.1.4). Catalysed by amidase: IT882_11510.
* L-Phenylalanine => 2-Phenylacetamide. L-Phenylalanine + Oxygen <=> 2-Phenylacetamide + CO2 (R00698, EC 1.11.1.21). Catalysed by catalase-peroxidase: katG (IT882_03830).
